One subsystem of AGORA2 Lachnobacterium bovis AE2004, a genome-scale metabolic model of Lachnobacterium bovis AE2004, version 2.01: 14 reactions and 10 genes.
Reactions are grouped by the subsystem they have in other AGORA2 strains.

reaction | equation | compartment | EC | gene rule | PMID
1-deoxy-D-xylulose 5-phosphate synthase | Glyceraldehyde 3-phosphate + proton + Pyruvate -> Carbon dioxide + 1-deoxy-D-xylulose 5-phosphate | cytoplasm | 4.1.3.37 | Lachnobacterium_bovis_AE2004__.RAST.CDS.2231 or Lachnobacterium_bovis_AE2004__.RAST.CDS.551 | -
1-deoxy-D-xylulose reductoisomerase, reversible | 1-deoxy-D-xylulose 5-phosphate + proton + Nicotinamide adenine dinucleotide phosphate - reduced <-> 2-C-methyl-D-erythritol 4-phosphate + Nicotinamide adenine dinucleotide phosphate | cytoplasm | 1.1.1.267 | Lachnobacterium_bovis_AE2004__.RAST.CDS.2092 | -
2-C-methyl-D-erythritol 4-phosphate cytidylyltransferase | 2-C-methyl-D-erythritol 4-phosphate + CTP + proton -> 4-(cytidine 5-diphospho)-2-C-methyl-D-erythritol + Diphosphate | cytoplasm | 2.7.7.60 | Lachnobacterium_bovis_AE2004__.RAST.CDS.1410 | -
4-(cytidine 5-diphospho)-2-C-methyl-D-erythritol kinase | 4-(cytidine 5-diphospho)-2-C-methyl-D-erythritol + ATP -> 2-phospho-4-(cytidine 5-diphospho)-2-C-methyl-D-erythritol + ADP + proton | cytoplasm | 2.7.1.148 | Lachnobacterium_bovis_AE2004__.RAST.CDS.1442 | -
2-C-methyl-D-erythritol 2,4-cyclodiphosphate synthase | 2-phospho-4-(cytidine 5-diphospho)-2-C-methyl-D-erythritol -> 2-C-methyl-D-erythritol 2,4-cyclodiphosphate + CMP | cytoplasm | 4.6.1.12 | Lachnobacterium_bovis_AE2004__.RAST.CDS.1789 | -
2C-methyl-D-erythritol 2,4 cyclodiphosphate dehydratase | 2-C-methyl-D-erythritol 2,4-cyclodiphosphate + Nicotinamide adenine dinucleotide - reduced -> 1-hydroxy-2-methyl-2-(E)-butenyl 4-diphosphate + Water + Nicotinamide adenine dinucleotide | cytoplasm | 1.17.7.1 | Lachnobacterium_bovis_AE2004__.RAST.CDS.2094 | -
1-hydroxy-2-methyl-2-(E)-butenyl 4-diphosphate reductase (dmpp) | 1-hydroxy-2-methyl-2-(E)-butenyl 4-diphosphate + proton + Nicotinamide adenine dinucleotide - reduced -> Dimethylallyl diphosphate + Water + Nicotinamide adenine dinucleotide | cytoplasm | 1.17.1.2 | Lachnobacterium_bovis_AE2004__.RAST.CDS.2127 or Lachnobacterium_bovis_AE2004__.RAST.CDS.2128 | -
4-hydroxy-3-methylbut-2-enyl diphosphate reductase (NADP), reversible | 1-hydroxy-2-methyl-2-(E)-butenyl 4-diphosphate + proton + Nicotinamide adenine dinucleotide phosphate - reduced <-> Dimethylallyl diphosphate + Water + Nicotinamide adenine dinucleotide phosphate | cytoplasm | 1.17.1.2 | Lachnobacterium_bovis_AE2004__.RAST.CDS.2128 or Lachnobacterium_bovis_AE2004__.RAST.CDS.2127 | -
1-hydroxy-2-methyl-2-(E)-butenyl 4-diphosphate reductase (ipdp) | 1-hydroxy-2-methyl-2-(E)-butenyl 4-diphosphate + proton + Nicotinamide adenine dinucleotide - reduced -> Water + Isopentenyl diphosphate + Nicotinamide adenine dinucleotide | cytoplasm | 1.17.1.2 | Lachnobacterium_bovis_AE2004__.RAST.CDS.2128 or Lachnobacterium_bovis_AE2004__.RAST.CDS.2127 | -
geranylgeranyltranstransferase | 2-trans,6-trans,10-trans-geranylgeranyl diphosphate(3-) + Isopentenyl diphosphate -> all-trans-Pentaprenyl diphosphate + Diphosphate | cytoplasm | 2.5.1.81 | Lachnobacterium_bovis_AE2004__.RAST.CDS.2144 | -
trans-pentaprenyltranstransferase | Isopentenyl diphosphate + all-trans-Pentaprenyl diphosphate -> all-trans-Hexaprenyl diphosphate + Diphosphate | cytoplasm | 2.5.1.90 | Lachnobacterium_bovis_AE2004__.RAST.CDS.2144 | -
trans-hexaprenyltranstransferase | all-trans-Hexaprenyl diphosphate + Isopentenyl diphosphate -> all-trans-Heptaprenyl diphosphate + Diphosphate | cytoplasm | 2.5.1.30 | Lachnobacterium_bovis_AE2004__.RAST.CDS.2144 and unknown gene | -
all-trans-Heptaprenyltransferase | all-trans-Heptaprenyl diphosphate + Isopentenyl diphosphate -> all-trans-Octaprenyl diphosphate + Diphosphate | cytoplasm | 2.5.1.90 | - | -
isopentenyl-diphosphateNAD(P)+ oxidoreductase | 1-hydroxy-2-methyl-2-(E)-butenyl 4-diphosphate + proton + Nicotinamide adenine dinucleotide phosphate - reduced -> Water + Isopentenyl diphosphate + Nicotinamide adenine dinucleotide phosphate | cytoplasm | 1.17.1.2 | Lachnobacterium_bovis_AE2004__.RAST.CDS.2127 or Lachnobacterium_bovis_AE2004__.RAST.CDS.2128 | -

Subsystem: Terpenoid backbone biosynthesis